Valine, leucine and isoleucine degradation in Algoriphagus faecimaris DSM 23095
Subsystem of EMBL GEMs Algoriphagus faecimaris DSM 23095, a genome-scale metabolic model of Algoriphagus faecimaris DSM 23095. It holds 4 reactions and 2 genes.
The model file names no subsystems; reactions are grouped by the subsystem or pathway that their identifiers have in BiGG, VMH, KEGG or MetaCyc, so a group may be only a fragment of its pathway.

1. 3-hydroxyacyl-CoA dehydratase (3-hydroxyisobutyryl-CoA) (mitochondria), EC 4.2.1.17
   H2O + 2-Methylprop-2-enoyl-CoA → (S)-3-Hydroxyisobutyryl-CoA  (cytosol)

2. 2 Methylprop 2 enoyl CoA  2 Methylbut 2 enoyl CoA, EC 4.2.1.17
   H2O + Trans-2-Methylbut-2-enoyl-CoA ⇌ (S)-3-Hydroxy-2-methylbutyryl-CoA  (cytosol)

3. 3 hydroxyacyl CoA dehydrogenase  2 Methylacetoacetyl CoA, EC 1.1.1.35
   Nicotinamide adenine dinucleotide + (S)-3-Hydroxy-2-methylbutyryl-CoA ⇌ H+ + Nicotinamide adenine dinucleotide - reduced + 2-Methyl-3-acetoacetyl-CoA  (cytosol)
   Genes: WP_087939867.1

4. 2-Methylacetyl-CoA thiolase, EC 2.3.1.9
   Coenzyme A + 2-Methyl-3-acetoacetyl-CoA → Acetyl-CoA + Propanoyl-CoA  (cytosol)
   Genes: WP_087939865.1